Organism: Spiroplasma floricola 23-6. Proteins placed by automatic annotation (unreviewed entries).

Other members. Genes: lsp (SFLOR_v1c08130, A0A2K8SEJ4)

Pathway: lipoprotein biosynthesis (signal peptide cleavage) (protein modification) in Spiroplasma floricola 23-6.
